# Protein homeostasis > ubiquitin-proteasome system > 26S proteasome > 19S regulatory particle > ATPase components > regulatory component RPT6

Organism: Davidia involucrata
Source: MapMan bin assignment (PLAZA 5.0)

Genes assigned to this bin (3):
- Dinv11604
- Dinv36577
- Dinv41548

Identifier: 19.2.5.2.1.6
Parent bin: Protein homeostasis > ubiquitin-proteasome system > 26S proteasome > 19S regulatory particle > ATPase components
